Organism: Alteribacillus persepolensis. Proteins placed by automatic annotation (unreviewed entries).

Member: thymidylate synthase (EC 2.1.1.45). Genes: thyA (SAMN05192534_10852, A0A1G8DW78)
  dUMP + (6R)-5,10-methylene-5,6,7,8-tetrahydrofolate = 7,8-dihydrofolate + dTMP [RHEA:12104]

Pathway: dTTP biosynthesis (pyrimidine metabolism) in Alteribacillus persepolensis.
